Organism: Carica papaya
Source: MapMan bin assignment (PLAZA 5.0)

Genes assigned to this bin (1):
- Cpa.g.sc19.99

MapMan bin: Protein biosynthesis > ribosome biogenesis > large ribosomal subunit (LSU) > LSU processome > pre-60S ribosomal subunit nuclear assembly > assembly factor (SMO4)
Identifier: 17.1.2.2.1.8
Parent bin: Protein biosynthesis > ribosome biogenesis > large ribosomal subunit (LSU) > LSU processome > pre-60S ribosomal subunit nuclear assembly
